Methylglyoxal degradation in Oryctes borbonicus

Class: Secondary metabolite metabolism. Proteins placed by automatic annotation (unreviewed entries).

Other members. Genes: AMK59_1310 (A0A0T6BDM1)
